# Protein translocation > endoplasmic reticulum > co-translational insertion system

Organism: Vanilla planifolia
Source: MapMan bin assignment (PLAZA 5.0)

Protein translocation > endoplasmic reticulum > co-translational insertion system > SRP (signal recognition particle) complex (6):
HPP92_012793 HPP92_028710 HPP92_004665 HPP92_008005 HPP92_019515 HPP92_005474

Protein translocation > endoplasmic reticulum > co-translational insertion system > SRP (signal recognition particle) receptor complex (4):
HPP92_005048 HPP92_005065 HPP92_005090 HPP92_024705

Protein translocation > endoplasmic reticulum > co-translational insertion system > Sec61 subcomplex (7):
- HPP92_007733
- HPP92_015413
- HPP92_015837
- HPP92_018109
- HPP92_018533
- HPP92_023600
- HPP92_026983

Protein translocation > endoplasmic reticulum > co-translational insertion system > accessory component Sec62 (1):
- HPP92_024875

Protein translocation > endoplasmic reticulum > co-translational insertion system > accessory component Sec63 (4):
HPP92_026053 HPP92_013501 HPP92_021751 HPP92_026054

Protein translocation > endoplasmic reticulum > co-translational insertion system > accessory component TPR7 (1):
- HPP92_017668

Identifier: 23.3.1
Parent bin: Protein translocation > endoplasmic reticulum
Child terms with annotated genes: Protein translocation > endoplasmic reticulum > co-translational insertion system > SRP (signal recognition particle) complex (6); Protein translocation > endoplasmic reticulum > co-translational insertion system > SRP (signal recognition particle) receptor complex (4); Protein translocation > endoplasmic reticulum > co-translational insertion system > Sec61 subcomplex (7); Protein translocation > endoplasmic reticulum > co-translational insertion system > accessory component Sec62 (1); Protein translocation > endoplasmic reticulum > co-translational insertion system > accessory component Sec63 (4); Protein translocation > endoplasmic reticulum > co-translational insertion system > accessory component TPR7 (1)
